Melanoma - Arvicanthis niloticus (African grass rat)
KEGG pathway anu05218
Organism: Arvicanthis niloticus (African grass rat) (Eukaryotes > Animals > Mammals > Rodents)
Derived from the reference map by orthology, which does not show that the pathway is active here.
Class: Human Diseases > Cancer: specific types

Melanoma is a form of skin cancer that has a poor prognosis and which is on the rise in Western populations. Melanoma arises from the malignant transformation of pigment-producing cells, melanocytes. The only known environmental risk factor is exposure to ultraviolet (UV) light and in people with fair skin the risk is greatly increased. Melanoma pathogenesis is also driven by genetic factors. Oncogenic NRAS mutations activate both effector pathways Raf-MEK-ERK and PI3K-Akt. The Raf-MEK-ERK pathway may also be activated via mutations in the BRAF gene. The PI3K-Akt pathway may be activated through loss or mutation of the inhibitory tumor suppressor gene PTEN. These mutations arise early during melanoma pathogenesis and are preserved throughout tumor progression. Melanoma development has been shown to be strongly associated with inactivation of the p16INK4a/cyclin dependent kinases 4 and 6/retinoblastoma protein (p16INK4a/CDK4,6/pRb) and p14ARF/human double minute 2/p53 (p14ARF/HMD2/p53) tumor suppressor pathways. MITF and TP53 are implicated in further melanoma progression.

Interactions and regulation (reference wiring, genes placed by orthology)
* Braf activates Map2k1/Map2k2 by phosphorylation.
* Map2k1/Map2k2 activates Mapk3/Mapk1 by phosphorylation.
* Mapk3/Mapk1 induces expression of Ccnd1 and Cdk4.
* Egf group (Egf, Fgf1, Fgf2, Fgf16, Fgf22, Fgf3, Fgf4, Fgf5, Fgf7, Fgf17, Fgf9, Fgf18, Fgf6, Fgf8, Fgf20, Fgf10, Fgf19, Fgf21, Fgf23, Pdgfa, Pdgfb, Pdgfd, Pdgfc, Igf1, Hgf) activates Egfr group (Egfr, Fgfr1, Pdgfra, Igf1r, Pdgfrb, Met).
* Egfr group activates Hras/Kras/Nras.
* Hras/Kras/Nras activates Braf/Raf1/Araf and Pik3cb group (Pik3cb, Pik3ca, Pik3cd, Pik3r3, Pik3r2, Pik3r1).
* Pik3cb group activates Akt1/Akt2/Akt3 via Phosphatidylinositol-3,4,5-trisphosphate.
* Akt1/Akt2/Akt3 inhibits Bad.
* Braf/Raf1/Araf activates Map2k1/Map2k2 by phosphorylation.
* Pten has lost its interaction with Phosphatidylinositol-3,4,5-trisphosphate.
* 117709131 [CDKN2A] has lost its interaction with Mdm2.
* Mdm2 inhibits Tp53.
* Tp53 induces expression of Cdkn1a.
* Cdkn1a inhibits the complex of Cdk4/Cdk6 + Ccnd1.
* The complex of Cdk4/Cdk6 + Ccnd1 phosphorylates Rb1.
* Nras activates Braf/Raf1/Araf and Pik3cb group.
* 117709131 [CDKN2A] has lost its interaction with the complex of Cdk4/Cdk6 + Ccnd1.
* Tp53 has lost its interaction with Cdkn1a, Gadd45b/Gadd45g/Gadd45a, Bax, Bak1, Ddb2 and Polk.
* E2f1/E2f2/E2f3 dissociates from Rb1.

Genes
* Pik3cb (117693421): phosphatidylinositol 4,5-bisphosphate 3-kinase catalytic subunit beta isoform [K00922; EC 2.7.1.153]
* Pik3ca (117706649): phosphatidylinositol 4,5-bisphosphate 3-kinase catalytic subunit alpha isoform [K00922; EC 2.7.1.153]
* Pik3cd (117708986): phosphatidylinositol 4,5-bisphosphate 3-kinase catalytic subunit delta isoform isoform X1 [K00922; EC 2.7.1.153]
* Pten (117697279): phosphatidylinositol 3,4,5-trisphosphate 3-phosphatase and dual-specificity protein phosphatase PTEN [K01110; EC 3.1.3.16, 3.1.3.48, 3.1.3.67]
* Cdk4 (117696408): cyclin-dependent kinase 4 isoform X1 [K02089; EC 2.7.11.22]
* Cdk4 (143436284): cyclin-dependent kinase 4 isoform X1 [K02089; EC 2.7.11.22]
* Cdk6 (117720333): cyclin-dependent kinase 6 [K02091; EC 2.7.11.22]
* Bad (117706557): bcl2-associated agonist of cell death isoform X1 [K02158]
* Bax (117722249): apoptosis regulator BAX isoform X1 [K02159]
* Pik3r3 (117708961): phosphatidylinositol 3-kinase regulatory subunit gamma isoform X1 [K02649]
* Pik3r2 (117721973): phosphatidylinositol 3-kinase regulatory subunit beta isoform X1 [K02649]
* Pik3r1 (117723761): phosphatidylinositol 3-kinase regulatory subunit alpha isoform X2 [K02649]
* Hras (117706664): GTPase HRas isoform X1 [K02833]
* Polk (117700417): DNA polymerase kappa [K03511; EC 2.7.7.7]
* Polk (143440418): DNA polymerase kappa [K03511; EC 2.7.7.7]
* Egf (117707556): pro-epidermal growth factor isoform X1 [K04357]
* Fgf16 (117694706): fibroblast growth factor 16 [K04358]
* Fgf22 (117696425): fibroblast growth factor 22 [K04358]
* Fgf3 (117696768): fibroblast growth factor 3 [K04358]
* Fgf4 (117697008): fibroblast growth factor 4 [K04358]
* Fgf5 (117699942): fibroblast growth factor 5 [K04358]
* Fgf7 (117703422): fibroblast growth factor 7 [K04358]
* Fgf17 (117705560): fibroblast growth factor 17 isoform X1 [K04358]
* Fgf9 (117706309): fibroblast growth factor 9 [K04358]
* Fgf18 (117710953): fibroblast growth factor 18 [K04358]
* Fgf6 (117715525): fibroblast growth factor 6 [K04358]
* Fgf8 (117715766): fibroblast growth factor 8 isoform X1 [K04358]
* Fgf20 (117721842): fibroblast growth factor 20 [K04358]
* Fgf10 (117724025): fibroblast growth factor 10 [K04358]
* Fgf22 (143435888): fibroblast growth factor [K04358]
* Fgf5 (143439598): fibroblast growth factor [K04358]
* Pdgfa (117698163): platelet-derived growth factor subunit A isoform X1 [K04359]
* Pdgfa (143438011): platelet-derived growth factor subunit A [K04359]
* Egfr (117712744): epidermal growth factor receptor [K04361; EC 2.7.10.1]
* Fgfr1 (117722071): fibroblast growth factor receptor 1 isoform X1 [K04362; EC 2.7.10.1]
* Pdgfra (117712829): platelet-derived growth factor receptor alpha [K04363; EC 2.7.10.1]
* Braf (117721084): serine/threonine-protein kinase B-raf isoform X10 [K04365; EC 2.7.11.1]
* Raf1 (117715476): RAF proto-oncogene serine/threonine-protein kinase isoform X2 [K04366; EC 2.7.11.1]
* Map2k1 (117699009): dual specificity mitogen-activated protein kinase kinase 1 [K04368; EC 2.7.12.2]
* Map2k1 (143439404): dual specificity mitogen-activated protein kinase kinase 1 [K04368; EC 2.7.12.2]
* Map2k2 (117696143): dual specificity mitogen-activated protein kinase kinase 2 isoform X1 [K04369; EC 2.7.12.2]
* Map2k2 (143435803): dual specificity mitogen-activated protein kinase kinase 2 isoform X1 [K04369; EC 2.7.12.2]
* Mapk3 (117693439): mitogen-activated protein kinase 3 [K04371; EC 2.7.11.24]
* Mapk1 (117717711): mitogen-activated protein kinase 1 [K04371; EC 2.7.11.24]
* Gadd45b (117696104): growth arrest and DNA damage-inducible protein GADD45 beta [K04402]
* Gadd45g (117713452): growth arrest and DNA damage-inducible protein GADD45 gamma [K04402]
* Gadd45a (117715599): growth arrest and DNA damage-inducible protein GADD45 alpha [K04402]
* Gadd45b (143435812): growth arrest and DNA-damage-inducible protein [K04402]
* Tp53 (117710574): cellular tumor antigen p53 [K04451]
* Akt1 (117697536): RAC-alpha serine/threonine-protein kinase isoform X1 [K04456; EC 2.7.11.1]
* Akt2 (117706636): RAC-beta serine/threonine-protein kinase isoform X1 [K04456; EC 2.7.11.1]
* Akt3 (117721481): RAC-gamma serine/threonine-protein kinase isoform X1 [K04456; EC 2.7.11.1]
* Akt1 (143436721): RAC-alpha serine/threonine-protein kinase [K04456; EC 2.7.11.1]
* Ccnd1 (117711496): G1/S-specific cyclin-D1 isoform X1 [K04503]
* Igf1r (117715978): insulin-like growth factor 1 receptor [K05087; EC 2.7.10.1]
* Pdgfrb (117719688): platelet-derived growth factor receptor beta isoform X1 [K05089; EC 2.7.10.1]
* Met (117720551): hepatocyte growth factor receptor [K05099; EC 2.7.10.1]
* Pdgfd (117699878): platelet-derived growth factor D [K05450]
* Pdgfc (117707723): platelet-derived growth factor C isoform X1 [K05450]
* Pdgfd (143439709): platelet derived growth factor C/D [K05450]
* Igf1 (117696437): insulin-like growth factor I isoform X1 [K05459]
* Igf1 (143436043): insulin-like growth factor 1 [K05459]
* Hgf (117720586): hepatocyte growth factor isoform X1 [K05460]
* Cdh1 (117722998): cadherin-1 [K05689]
* Rb1 (117705264): retinoblastoma-associated protein [K06618]
* E2f3 (117713327): transcription factor E2F3 [K06620]
* 117709131: cyclin-dependent kinase inhibitor 2A-like [K06621]
* Cdkn1a (117724897): cyclin-dependent kinase inhibitor 1 [K06625]
* Mdm2 (117696339): E3 ubiquitin-protein ligase Mdm2 isoform X1 [K06643; EC 2.3.2.27]
* Mdm2 (143436221): E3 ubiquitin-protein ligase Mdm2 isoform X1 [K06643; EC 2.3.2.27]
* Kras (117714902): GTPase KRas isoform X1 [K07827]
* Nras (117706966): GTPase NRas [K07828]
* Araf (117694504): serine/threonine-protein kinase A-Raf isoform X2 [K08845; EC 2.7.11.1]
* E2f2 (117709432): transcription factor E2F2 isoform X1 [K09389]
* Mitf (117715106): microphthalmia-associated transcription factor isoform X1 [K09455]
* Ddb2 (117703801): DNA damage-binding protein 2 [K10140]
* Bak1 (117724492): bcl-2 homologous antagonist/killer isoform X1 [K14021]
* Pdgfb (117718445): platelet-derived growth factor subunit B [K17386]
* E2f1 (117702649): transcription factor E2F1 [K17454]
* Fgf1 (117720104): fibroblast growth factor 1 isoform X1 [K18496]
* Fgf2 (117706759): fibroblast growth factor 2 [K18497]
* Fgf23 (117715613): fibroblast growth factor 23 [K22428]
* Fgf21 (117697847): fibroblast growth factor 21 [K22429]
* Fgf19 (117695519): fibroblast growth factor 19 [K22603]
